Ascorbate and aldarate metabolism - Mesoterricola silvestris
KEGG pathway msil00053
Organism: Mesoterricola silvestris (Prokaryotes > Bacteria > Acidobacteriota > Mesoterricola)
Derived from the reference map by orthology, which does not show that the pathway is active here.
Only part of this genome's gene assignments is listed here.
Class: Metabolism > Carbohydrate metabolism

[Reactions]
UDP-glucose => UDP-glucuronate. UDP-glucose + H2O + 2 NAD+ <=> UDP-glucuronate + 2 NADH + 2 H+ (R00286, EC 1.1.1.22). Catalysed by UDPglucose 6-dehydrogenase: METEAL_01840, ugd (METEAL_17470).
